Aminoacyl-tRNA biosynthesis - Bradyrhizobium roseum
KEGG pathway bros00970
Organism: Bradyrhizobium roseum (Prokaryotes > Bacteria > Alphaproteobacteria > Bradyrhizobium)
Derived from the reference map by orthology, which does not show that the pathway is active here.
Only part of this genome's gene assignments is listed here.
Class: Genetic Information Processing > Translation

[Reactions]
L-Tyrosine => L-Tyrosyl-tRNA(Tyr). ATP + L-Tyrosine + tRNA(Tyr) <=> AMP + Diphosphate + L-Tyrosyl-tRNA(Tyr) (R02918, EC 6.1.1.1). Catalysed by tyrosyl-tRNA synthetase: tyrS (QUH67_19155).
L-Alanine => L-Alanyl-tRNA. ATP + L-Alanine + tRNA(Ala) <=> AMP + Diphosphate + L-Alanyl-tRNA (R03038, EC 6.1.1.7). Catalysed by alanyl-tRNA synthetase: alaS (QUH67_24710).
L-Arginine => L-Arginyl-tRNA(Arg). ATP + L-Arginine + tRNA(Arg) <=> AMP + Diphosphate + L-Arginyl-tRNA(Arg) (R03646, EC 6.1.1.19). Catalysed by arginyl-tRNA synthetase: argS (QUH67_17080).
L-Asparaginyl-tRNA(Asn) => L-Aspartyl-tRNA(Asn). L-Asparaginyl-tRNA(Asn) + L-Glutamate + Orthophosphate + ADP <=> L-Aspartyl-tRNA(Asn) + L-Glutamine + ATP + H2O (R04212, EC 6.3.5.6). Catalysed by aspartyl-tRNA(Asn)/glutamyl-tRNA(Gln) amidotransferase subunit A: QUH67_22400, QUH67_32115; aspartyl-tRNA(Asn)/glutamyl-tRNA(Gln) amidotransferase subunit B: gatB (QUH67_15255); aspartyl-tRNA(Asn)/glutamyl-tRNA(Gln) amidotransferase subunit C: gatC (QUH67_15235).
L-Cysteine => L-Cysteinyl-tRNA(Cys). ATP + L-Cysteine + tRNA(Cys) <=> AMP + Diphosphate + L-Cysteinyl-tRNA(Cys) (R03650, EC 6.1.1.16). Catalysed by cysteinyl-tRNA synthetase: cysS (QUH67_21945).
L-Glutamine => Glutaminyl-tRNA. ATP + L-Glutamine + tRNA(Gln) <=> AMP + Diphosphate + Glutaminyl-tRNA (R03652, EC 6.1.1.18). Catalysed by glutaminyl-tRNA synthetase: QUH67_16750.
Glutaminyl-tRNA => L-Glutamyl-tRNA(Gln). Glutaminyl-tRNA + L-Glutamate + Orthophosphate + ADP <=> L-Glutamyl-tRNA(Gln) + L-Glutamine + ATP + H2O (R03905, EC 6.3.5.7). Catalysed by aspartyl-tRNA(Asn)/glutamyl-tRNA(Gln) amidotransferase subunit A: QUH67_22400, QUH67_32115; aspartyl-tRNA(Asn)/glutamyl-tRNA(Gln) amidotransferase subunit B: gatB; aspartyl-tRNA(Asn)/glutamyl-tRNA(Gln) amidotransferase subunit C: gatC.
Glycine => Glycyl-tRNA(Gly). ATP + Glycine + tRNA(Gly) <=> AMP + Diphosphate + Glycyl-tRNA(Gly) (R03654, EC 6.1.1.14). Catalysed by glycyl-tRNA synthetase alpha chain: QUH67_08900; glycyl-tRNA synthetase beta chain: glyS (QUH67_08905).
L-Histidine => L-Histidyl-tRNA(His). ATP + L-Histidine + tRNA(His) <=> AMP + Diphosphate + L-Histidyl-tRNA(His) (R03655, EC 6.1.1.21). Catalysed by histidyl-tRNA synthetase: hisS (QUH67_29890).
L-Leucine => L-Leucyl-tRNA. ATP + L-Leucine + tRNA(Leu) <=> AMP + Diphosphate + L-Leucyl-tRNA (R03657, EC 6.1.1.4). Catalysed by leucyl-tRNA synthetase: leuS (QUH67_01090).
L-Lysine => L-Lysyl-tRNA. ATP + L-Lysine + tRNA(Lys) <=> AMP + Diphosphate + L-Lysyl-tRNA (R03658, EC 6.1.1.6). Catalysed by lysyl-tRNA synthetase, class I: QUH67_33355.
L-Methionine => L-Methionyl-tRNA. ATP + L-Methionine + tRNA(Met) <=> AMP + Diphosphate + L-Methionyl-tRNA (R03659, EC 6.1.1.10). Catalysed by methionyl-tRNA synthetase: metG (QUH67_18075).
L-Phenylalanine => L-Phenylalanyl-tRNA(Phe). ATP + L-Phenylalanine + tRNA(Phe) <=> AMP + Diphosphate + L-Phenylalanyl-tRNA(Phe) (R03660, EC 6.1.1.20). Catalysed by phenylalanyl-tRNA synthetase alpha chain: pheS (QUH67_00690); phenylalanyl-tRNA synthetase beta chain: pheT (QUH67_00695).
L-Proline => L-Prolyl-tRNA(Pro). ATP + L-Proline + tRNA(Pro) <=> AMP + Diphosphate + L-Prolyl-tRNA(Pro) (R03661, EC 6.1.1.15). Catalysed by prolyl-tRNA synthetase: QUH67_16575.
L-Serine => L-Seryl-tRNA(Ser). ATP + L-Serine + tRNA(Ser) <=> AMP + Diphosphate + L-Seryl-tRNA(Ser) (R03662, EC 6.1.1.11). Catalysed by seryl-tRNA synthetase: serS (QUH67_17120).
L-Threonine => L-Threonyl-tRNA(Thr). ATP + L-Threonine + tRNA(Thr) <=> AMP + Diphosphate + L-Threonyl-tRNA(Thr) (R03663, EC 6.1.1.3). Catalysed by threonyl-tRNA synthetase: thrS (QUH67_08405), thrS (QUH67_23705).
L-Tryptophan => L-Tryptophanyl-tRNA(Trp). ATP + L-Tryptophan + tRNA(Trp) <=> AMP + Diphosphate + L-Tryptophanyl-tRNA(Trp) (R03664, EC 6.1.1.2). Catalysed by tryptophanyl-tRNA synthetase: trpS (QUH67_00135).
L-Valine => L-Valyl-tRNA(Val). ATP + L-Valine + tRNA(Val) <=> AMP + Diphosphate + L-Valyl-tRNA(Val) (R03665, EC 6.1.1.9). Catalysed by valyl-tRNA synthetase: QUH67_18285.
L-Aspartate => L-Aspartyl-tRNA(Asp). tRNA(Asp) + L-Aspartate + ATP <=> L-Aspartyl-tRNA(Asp) + Diphosphate + AMP (R05577, EC 6.1.1.12). Catalysed by aspartyl-tRNA synthetase: aspS (QUH67_19870).
L-Glutamate => L-Glutamyl-tRNA(Glu). tRNA(Glu) + L-Glutamate + ATP <=> L-Glutamyl-tRNA(Glu) + Diphosphate + AMP (R05578, EC 6.1.1.17). Catalysed by glutamyl-tRNA synthetase: gltX (QUH67_16745).
L-Serine => L-Seryl-tRNA(Sec). ATP + L-Serine + tRNA(Sec) <=> AMP + Diphosphate + L-Seryl-tRNA(Sec) (R08218, EC 6.1.1.11). Catalysed by seryl-tRNA synthetase: serS.

[Other genes on the map]
QUH67_32425: tRNA-Arg [K14219]
QUH67_16030: tRNA-Asp [K14221]
QUH67_21740: tRNA-Gln [K14223]
